Lipoate biosynthesis in Pseudorhodobacter turbinis S12M18

Genome GCF_005234135.1 (Alphaproteobacteria); 2 of 3 orthologous groups present.

- LipA, Lipoate synthase (COG0320; EC 2.8.1.8): EOK75_RS02765 (WP_240794005.1, 315 aa)
- LipB, Lipoate-protein ligase B (COG0321; EC 2.3.1.181): EOK75_RS14365 (WP_240794130.1, 215 aa)
Not found in this genome: LplA (COG0095)
